# Coenzyme metabolism > coenzyme A biosynthesis > pantothenate biosynthesis > pantoate:beta-alanine ligase

Organism: Petunia axillaris
Source: MapMan bin assignment (PLAZA 5.0)

Genes assigned to this bin (1):
- Peaxi162Scf00107g01116

Identifier: 7.4.1.2
Parent bin: Coenzyme metabolism > coenzyme A biosynthesis > pantothenate biosynthesis
